Organism: Rattus norvegicus (translated from human by orthology)
Evidence: text mining, prediction, high-throughput screens or automatic expansion of pathway diagrams; not curated as such by hand

Text-mined or predicted regulation:
Transcription factors without a cited paper, each regulates transcription of [this gene product]: A0A0G2JXN7, A6JIQ4, Batf, Bcl11a, Chd2, E2f6, Ebf1, Ep300, Mef2a, Mef2c, Nfkb1, Pax5, Rxra, Sp1, Spi1, Tcf12, Usf2, Zeb1 [ENCODE-distal]; A0A8I5ZMQ8 [ENCODE-distal, PAZAR, DoRothEA confidence D]; E2f4, Egr1, Esr1, Fos, Foxa1, Gata2, Gata3, Hnf4a, Mitf [PAZAR, DoRothEA confidence D]; Esr2 [ReMap, DoRothEA confidence D]; Tfap2c [ARACNe-GTEx, PAZAR, DoRothEA confidence D]

Target: F7FDY5
Identifier: F7FDY5